# LOC107788361 targets

Organism: Nicotiana tabacum
Source: PlantRegMap

Genes with the motif in their promoter (753):
accD, LOC107758912, LOC107759034, LOC107759122, LOC107759124, LOC107759173, LOC107759180, LOC107759310, LOC107759520, LOC107759562, LOC107759623, LOC107759993, LOC107760044, LOC107760134, LOC107760357, LOC107760465, LOC107760527, LOC107760572, LOC107760653, LOC107760719, LOC107760910, LOC107760939, LOC107761079, LOC107761151, LOC107761189,
LOC107761229, LOC107761377, LOC107761506, LOC107761587, LOC107761589, LOC107761651, LOC107761726, LOC107761822, LOC107761950, LOC107761992, LOC107762057, LOC107762075, LOC107762153, LOC107762308, LOC107762445, LOC107762573, LOC107762685, LOC107762751, LOC107762761, LOC107762842, LOC107762972, LOC107763098, LOC107763505, LOC107763553, LOC107763622,
LOC107763671, LOC107763945, LOC107764154, LOC107764160, LOC107764515, LOC107764698, LOC107764805, LOC107764814, LOC107765010, LOC107765089, LOC107765254, LOC107765482, LOC107765519, LOC107765559, LOC107765568, LOC107765599, LOC107765671, LOC107765740, LOC107765757, LOC107765868, LOC107765982, LOC107765990, LOC107766016, LOC107766210, LOC107766212,
LOC107766253, LOC107766279, LOC107766376, LOC107766427, LOC107766792, LOC107766817, LOC107766863, LOC107767016, LOC107767031, LOC107767131, LOC107767460, LOC107767477, LOC107767517, LOC107767613, LOC107767711, LOC107767759, LOC107767910, LOC107767955, LOC107768082, LOC107768111, LOC107768129, LOC107768330, LOC107768427, LOC107768515, LOC107768720,
LOC107768823, LOC107768896, LOC107769064, LOC107769270, LOC107769483, LOC107769514, LOC107769751, LOC107769786, LOC107769834, LOC107770001, LOC107770039, LOC107770101, LOC107770380, LOC107770385, LOC107770580, LOC107770697, LOC107770836, LOC107770893, LOC107770919, LOC107770963, LOC107771016, LOC107771214, LOC107771251, LOC107771260, LOC107771306,
LOC107771423, LOC107771454, LOC107771705, LOC107771776, LOC107771802, LOC107771845, LOC107771867, LOC107771900, LOC107772166, LOC107772609, LOC107772826, LOC107773108, LOC107773366, LOC107773461, LOC107773468, LOC107773828, LOC107773979, LOC107774091, LOC107774167, LOC107774297, LOC107774485, LOC107774665, LOC107774919, LOC107774977, LOC107775192,
LOC107775398, LOC107775548, LOC107775678, LOC107775775, LOC107775803, LOC107775876, LOC107775946, LOC107775964, LOC107776204, LOC107776282, LOC107776309, LOC107776546, LOC107776572, LOC107776768, LOC107776855, LOC107776883, LOC107776889, LOC107776915, LOC107776986, LOC107777002, LOC107777011, LOC107777013, LOC107777044, LOC107777248, LOC107777580,
LOC107777707, LOC107777798, LOC107777826, LOC107778010, LOC107778018, LOC107778019, LOC107778029, LOC107778227, LOC107778303, LOC107778694, LOC107778738, LOC107778853, LOC107778914, LOC107778916, LOC107779078, LOC107779107, LOC107779421, LOC107779506, LOC107779530, LOC107779616, LOC107779777, LOC107779942, LOC107780324, LOC107780471, LOC107780512,
LOC107780614, LOC107780690, LOC107780808, LOC107780884, LOC107780927, LOC107781038, LOC107781039, LOC107781076, LOC107781080, LOC107781128, LOC107781158, LOC107781313, LOC107781410, LOC107781442, LOC107781461, LOC107781495, LOC107781534, LOC107781546, LOC107781685, LOC107781705, LOC107781722, LOC107781775, LOC107781904, LOC107782046, LOC107782078,
LOC107782086, LOC107782131, LOC107782280, LOC107782340, LOC107782438, LOC107782483, LOC107782520, LOC107782551, LOC107782637, LOC107782680, LOC107782769, LOC107783145, LOC107783534, LOC107783881, LOC107783912, LOC107783928, LOC107784059, LOC107784088, LOC107784234, LOC107784420, LOC107784562, LOC107784800, LOC107784991, LOC107785083, LOC107785344,
LOC107785390, LOC107785501, LOC107785603, LOC107785604, LOC107785740, LOC107785841, LOC107786117, LOC107786154, LOC107786185, LOC107786235, LOC107786264, LOC107786319, LOC107786541, LOC107786568, LOC107786695, LOC107786751, LOC107786817, LOC107787077, LOC107787105, LOC107787172, LOC107787226, LOC107787276, LOC107787277, LOC107787313, LOC107787713,
LOC107787714, LOC107787728, LOC107787730, LOC107787920, LOC107787944, LOC107788250, LOC107788310, LOC107788617, LOC107788724, LOC107788955, LOC107788984, LOC107789029, LOC107789042, LOC107789060, LOC107789111, LOC107789125, LOC107789363, LOC107789368, LOC107789611, LOC107789618, LOC107789630, LOC107789683, LOC107789753, LOC107789831, LOC107790038,
LOC107790062, LOC107790092, LOC107790214, LOC107790370, LOC107790542, LOC107790573, LOC107790708, LOC107790881, LOC107790903, LOC107790905, LOC107791103, LOC107791233, LOC107791245, LOC107791260, LOC107791289, LOC107791344, LOC107791437, LOC107791471, LOC107791570, LOC107791639, LOC107791702, LOC107791713, LOC107791784, LOC107791826, LOC107791932,
LOC107791978, LOC107792046, LOC107792109, LOC107792168, LOC107792172, LOC107792182, LOC107792510, LOC107792868, LOC107792901, LOC107793236, LOC107793411, LOC107793428, LOC107793536, LOC107793604, LOC107793621, LOC107793872, LOC107793886, LOC107794032, LOC107794041, LOC107794064, LOC107794167, LOC107794169, LOC107794203, LOC107794220, LOC107794248,
LOC107794524, LOC107794561, LOC107794878, LOC107795066, LOC107795219, LOC107795222, LOC107795377, LOC107795450, LOC107795526, LOC107795561, LOC107795567, LOC107795705, LOC107796208, LOC107796216, LOC107796237, LOC107796373, LOC107796641, LOC107796683, LOC107796695, LOC107797151, LOC107797164, LOC107797232, LOC107797419, LOC107797453, LOC107797475,
LOC107797489, LOC107797640, LOC107797765, LOC107797968, LOC107798015, LOC107798106, LOC107798366, LOC107798412, LOC107798556, LOC107798582, LOC107798697, LOC107798996, LOC107799072, LOC107799109, LOC107799272, LOC107799441, LOC107799466, LOC107799521, LOC107799658, LOC107799670, LOC107799744, LOC107799886, LOC107799887, LOC107800032, LOC107800041,
LOC107800177, LOC107800207, LOC107800210, LOC107800320, LOC107800443, LOC107800557, LOC107800585, LOC107800621, LOC107800660, LOC107800672, LOC107800816, LOC107801022, LOC107801035, LOC107801119, LOC107801230, LOC107801414, LOC107801597, LOC107801609, LOC107801797, LOC107801855, LOC107802288, LOC107802314, LOC107802328, LOC107802449, LOC107802564,
LOC107802851, LOC107802995, LOC107803091, LOC107803188, LOC107803267, LOC107803399, LOC107803410, LOC107803430, LOC107803599, LOC107803624, LOC107803702, LOC107803784, LOC107804059, LOC107804279, LOC107804305, LOC107804382, LOC107804566, LOC107804627, LOC107805059, LOC107805060, LOC107805091, LOC107805157, LOC107805319, LOC107805407, LOC107805441,
LOC107805484, LOC107805561, LOC107805738, LOC107805741, LOC107805805, LOC107805872, LOC107805874, LOC107806165, LOC107806215, LOC107806217, LOC107806372, LOC107806519, LOC107806522, LOC107806777, LOC107806858, LOC107806860, LOC107806913, LOC107807014, LOC107807080, LOC107807108, LOC107807228, LOC107807229, LOC107807231, LOC107807285, LOC107807362,
LOC107807461, LOC107807477, LOC107807546, LOC107807553, LOC107807598, LOC107807708, LOC107807965, LOC107808185, LOC107808220, LOC107808295, LOC107808503, LOC107808696, LOC107808805, LOC107808869, LOC107808904, LOC107808998, LOC107809134, LOC107809146, LOC107809169, LOC107809345, LOC107809416, LOC107809614, LOC107809637, LOC107809661, LOC107809787,
LOC107809869, LOC107809911, LOC107809935, LOC107809982, LOC107809983, LOC107810109, LOC107810235, LOC107810260, LOC107810329, LOC107810425, LOC107810874, LOC107810932, LOC107811116, LOC107811257, LOC107811296, LOC107811490, LOC107811628, LOC107811671, LOC107811928, LOC107811945, LOC107812110, LOC107812128, LOC107812191, LOC107812220, LOC107812530,
LOC107812571, LOC107812755, LOC107812918, LOC107812924, LOC107813069, LOC107813137, LOC107813341, LOC107814156, LOC107814176, LOC107814248, LOC107814286, LOC107814433, LOC107814453, LOC107814454, LOC107814530, LOC107814912, LOC107814940, LOC107814980, LOC107815181, LOC107815290, LOC107815338, LOC107815479, LOC107815542, LOC107815673, LOC107815767,
LOC107815811, LOC107815878, LOC107815915, LOC107815959, LOC107816034, LOC107816072, LOC107816220, LOC107816272, LOC107816573, LOC107816799, LOC107816807, LOC107816820, LOC107816893, LOC107816901, LOC107817001, LOC107817162, LOC107817198, LOC107817235, LOC107817323, LOC107817408, LOC107817425, LOC107817643, LOC107817739, LOC107817780, LOC107817902,
LOC107817927, LOC107817974, LOC107818047, LOC107818080, LOC107818288, LOC107818292, LOC107818414, LOC107818508, LOC107818645, LOC107818699, LOC107818765, LOC107818780, LOC107818820, LOC107818884, LOC107819115, LOC107819202, LOC107819210, LOC107819354, LOC107819358, LOC107819417, LOC107819520, LOC107819610, LOC107819798, LOC107819946, LOC107819981,
LOC107820409, LOC107820627, LOC107820738, LOC107820776, LOC107820802, LOC107820822, LOC107820897, LOC107820956, LOC107821051, LOC107821063, LOC107821103, LOC107821112, LOC107821113, LOC107821186, LOC107821188, LOC107821209, LOC107821261, LOC107821398, LOC107821404, LOC107821436, LOC107821827, LOC107822047, LOC107822293, LOC107822306, LOC107822369,
LOC107822419, LOC107822464, LOC107822541, LOC107823036, LOC107823186, LOC107823234, LOC107823262, LOC107823450, LOC107823583, LOC107824173, LOC107824286, LOC107824439, LOC107824512, LOC107824534, LOC107824572, LOC107824896, LOC107825221, LOC107825263, LOC107825268, LOC107825456, LOC107825752, LOC107825787, LOC107825919, LOC107825980, LOC107826127,
LOC107826175, LOC107826181, LOC107826234, LOC107826286, LOC107826315, LOC107826323, LOC107826487, LOC107826622, LOC107826664, LOC107826723, LOC107826916, LOC107827157, LOC107827226, LOC107827233, LOC107827267, LOC107827299, LOC107827396, LOC107827439, LOC107827610, LOC107827678, LOC107827720, LOC107827756, LOC107827758, LOC107827763, LOC107827832,
LOC107827895, LOC107828203, LOC107828304, LOC107828307, LOC107828344, LOC107828424, LOC107828432, LOC107828552, LOC107828698, LOC107828754, LOC107828763, LOC107828775, LOC107828794, LOC107828799, LOC107828955, LOC107829006, LOC107829075, LOC107829095, LOC107829174, LOC107829348, LOC107829393, LOC107829442, LOC107829587, LOC107829616, LOC107829642,
LOC107829664, LOC107829718, LOC107829722, LOC107829749, LOC107829777, LOC107829794, LOC107829885, LOC107829982, LOC107830065, LOC107830066, LOC107830196, LOC107830360, LOC107830402, LOC107830578, LOC107830620, LOC107830646, LOC107830698, LOC107830699, LOC107830829, LOC107830937, LOC107830967, LOC107831013, LOC107831173, LOC107831319, LOC107831336,
LOC107831475, LOC107831593, LOC107831634, LOC107831702, LOC107831710, LOC107831878, LOC107831954, LOC107832205, LOC107832252, LOC107832456, LOC107832602, LOC107832745, LOC107832784, orf129d, orf155, TRNAA-UGC, TRNAC-GCA, TRNAG-UCC, TRNAI-AAU, TRNAM-CAU, TRNAN-GUU, TRNAR-CCG, TRNAR-CCU, TRNAS-AGA, TRNAS-CGA,
TRNAS-GCU, TRNAY-GUA, trnfM
